Organism: Rattus norvegicus (translated from human by orthology)

Regulation collected from pathway and interaction resources:
Binding partners, no direction known: [this gene product] [DIP, HINT, IntAct; PMID 20462490, 18400753, 18768467, 24157440, 9990143]

Target: A0A8I5ZN60
Identifier: A0A8I5ZN60